Organism: Vibrio anguillarum. Proteins placed by automatic annotation (unreviewed entries).

Sub-pathway: protein N(6)-(lipoyl)lysine from octanoyl-[acyl-carrier-protein]
Step 1 of 2: lipoyl(octanoyl) transferase (EC 2.3.1.181). Genes: lipB (DYL72_12365, A0A1Q1JJ68)
  octanoyl-[ACP] + L-lysyl-[protein] = N(6)-octanoyl-L-lysyl-[protein] + holo-[ACP] + H(+) [RHEA:17665]
Step 2 of 2: lipoyl synthase (EC 2.8.1.8). Genes: lipA (DYL72_12360, A0A191W2G6)
  [[Fe-S] cluster scaffold protein carrying a second [4Fe-4S](2+) cluster] + N(6)-octanoyl-L-lysyl-[protein] + 2 oxidized [2Fe-2S]-[ferredoxin] + 2 S-adenosyl-L-methionine + 4 H(+) = [[Fe-S] cluster scaffold protein] + N(6)-[(R)-dihydrolipoyl]-L-lysyl-[protein] + 4 Fe(3+) + 2 hydrogen sulfide + 2 5'-deoxyadenosine + 2 L-methionine + 2 reduced [2Fe-2S]-[ferredoxin] [RHEA:16585]

Pathway: protein lipoylation via endogenous pathway (protein modification) in Vibrio anguillarum.
